Receptor: A0A1D6MY34
Organism: Zea mays

Ligands in cell-cell communication lists:
1. A0A317Y5S0: listed by PlantPhoneDB; from orthologs
2. A0A317Y6F6: listed by PlantPhoneDB; from orthologs
3. B4FM74: listed by PlantPhoneDB; from orthologs
4. B4FPR9: listed by PlantPhoneDB; from orthologs
5. B6TE04: listed by PlantPhoneDB; from orthologs
6. B6TWW2: listed by PlantPhoneDB; from orthologs
7. B8A2D7: listed by PlantPhoneDB; from orthologs